Organism: Zoysia pacifica
Source: PlantRegMap (part 12 of 15)

Genes with the motif in their promoter, continued:
Zpz_sc02078.1.g00060.1.sm.mk, Zpz_sc02079.1.g00050.1.sm.mk, Zpz_sc02080.1.g00050.1.am.mk, Zpz_sc02080.1.g00080.1.sm.mk, Zpz_sc02080.1.g00090.1.sm.mkhc, Zpz_sc02080.1.g00100.1.am.mk, Zpz_sc02082.1.g00040.1.sm.mk, Zpz_sc02082.1.g00070.1.sm.mk, Zpz_sc02083.1.g00150.1.am.mk, Zpz_sc02083.1.g00160.1.am.mk, Zpz_sc02084.1.g00020.1.am.mk, Zpz_sc02084.1.g00040.1.sm.mkhc, Zpz_sc02084.1.g00050.1.am.mk, Zpz_sc02084.1.g00060.1.am.mkhc, Zpz_sc02084.1.g00070.1.am.mkhc, Zpz_sc02086.1.g00030.1.am.mk, Zpz_sc02088.1.g00100.1.sm.mkhc, Zpz_sc02088.1.g00130.1.am.mk, Zpz_sc02088.1.g00150.1.sm.mk, Zpz_sc02088.1.g00190.1.sm.mk, Zpz_sc02089.1.g00050.1.sm.mk, Zpz_sc02089.1.g00080.1.sm.mkhc, Zpz_sc02090.1.g00030.1.sm.mkhc, Zpz_sc02091.1.g00010.1.sm.mkhc, Zpz_sc02091.1.g00020.1.am.mk,
Zpz_sc02091.1.g00030.1.am.mk, Zpz_sc02091.1.g00070.1.am.mk, Zpz_sc02091.1.g00080.1.am.mk, Zpz_sc02092.1.g00060.1.sm.mkhc, Zpz_sc02092.1.g00160.1.am.mk, Zpz_sc02092.1.g00170.1.sm.mkhc, Zpz_sc02093.1.g00020.1.sm.mkhc, Zpz_sc02093.1.g00030.1.am.mk, Zpz_sc02093.1.g00090.1.sm.mk, Zpz_sc02094.1.g00020.1.sm.mkhc, Zpz_sc02094.1.g00060.1.sm.mk, Zpz_sc02094.1.g00130.1.sm.mkhc, Zpz_sc02095.1.g00020.1.am.mk, Zpz_sc02095.1.g00060.1.es.mkhc, Zpz_sc02095.1.g00140.1.sm.mkhc, Zpz_sc02095.1.g00160.1.am.mk, Zpz_sc02095.1.g00170.1.sm.mk, Zpz_sc02097.1.g00020.1.sm.mkhc, Zpz_sc02097.1.g00050.1.am.mk, Zpz_sc02097.1.g00090.1.sm.mk, Zpz_sc02098.1.g00020.1.sm.mkhc, Zpz_sc02098.1.g00050.1.am.mkhc, Zpz_sc02098.1.g00080.1.sm.mk, Zpz_sc02099.1.g00070.1.am.mk, Zpz_sc02100.1.g00050.1.sm.mkhc,
Zpz_sc02100.1.g00080.1.sm.mk, Zpz_sc02101.1.g00010.1.am.mk, Zpz_sc02101.1.g00050.1.am.mk, Zpz_sc02101.1.g00060.1.am.mk, Zpz_sc02102.1.g00060.1.sm.mkhc, Zpz_sc02102.1.g00070.1.sm.mkhc, Zpz_sc02102.1.g00080.1.am.mk, Zpz_sc02102.1.g00100.1.sm.mkhc, Zpz_sc02102.1.g00110.1.am.mk, Zpz_sc02102.1.g00140.1.am.mk, Zpz_sc02106.1.g00080.1.sm.mkhc, Zpz_sc02106.1.g00120.1.sm.mkhc, Zpz_sc02108.1.g00020.1.sm.mkhc, Zpz_sc02108.1.g00030.1.am.mk, Zpz_sc02108.1.g00050.1.am.mkhc, Zpz_sc02108.1.g00060.1.am.mk, Zpz_sc02108.1.g00110.1.sm.mkhc, Zpz_sc02109.1.g00030.1.es.mkhc, Zpz_sc02109.1.g00080.1.sm.mkhc, Zpz_sc02109.1.g00100.1.am.mk, Zpz_sc02109.1.g00110.1.am.mk, Zpz_sc02109.1.g00120.1.sm.mk, Zpz_sc02110.1.g00080.1.sm.mk, Zpz_sc02110.1.g00090.1.am.mk, Zpz_sc02111.1.g00100.1.am.mk,
Zpz_sc02112.1.g00020.1.am.mkhc, Zpz_sc02113.1.g00010.1.sm.mk, Zpz_sc02113.1.g00050.1.am.mk, Zpz_sc02113.1.g00130.1.am.mk, Zpz_sc02114.1.g00090.1.am.mkhc, Zpz_sc02115.1.g00050.1.sm.mkhc, Zpz_sc02116.1.g00080.1.sm.mkhc, Zpz_sc02116.1.g00090.1.sm.mk, Zpz_sc02116.1.g00110.1.sm.mk, Zpz_sc02117.1.g00140.1.am.mk, Zpz_sc02117.1.g00170.1.am.mk, Zpz_sc02118.1.g00020.1.am.mkhc, Zpz_sc02118.1.g00040.1.sm.mkhc, Zpz_sc02118.1.g00050.1.sm.mk, Zpz_sc02118.1.g00090.1.sm.mkhc, Zpz_sc02118.1.g00100.1.sm.mkhc, Zpz_sc02118.1.g00160.1.am.mk, Zpz_sc02118.1.g00180.1.am.mk, Zpz_sc02119.1.g00010.1.am.mk, Zpz_sc02121.1.g00080.1.am.mk, Zpz_sc02121.1.g00090.1.am.mk, Zpz_sc02122.1.g00070.1.sm.mk, Zpz_sc02122.1.g00080.1.sm.mk, Zpz_sc02124.1.g00020.1.sm.mkhc, Zpz_sc02124.1.g00080.1.sm.mk,
Zpz_sc02124.1.g00110.1.sm.mk, Zpz_sc02124.1.g00120.1.am.mkhc, Zpz_sc02124.1.g00140.1.sm.mkhc, Zpz_sc02125.1.g00020.1.am.mk, Zpz_sc02125.1.g00070.1.am.mk, Zpz_sc02125.1.g00080.1.am.mk, Zpz_sc02126.1.g00050.1.sm.mkhc, Zpz_sc02126.1.g00060.1.sm.mkhc, Zpz_sc02126.1.g00090.1.sm.mk, Zpz_sc02126.1.g00110.1.am.mk, Zpz_sc02127.1.g00050.1.am.mk, Zpz_sc02127.1.g00110.1.sm.mkhc, Zpz_sc02128.1.g00080.1.am.mk, Zpz_sc02130.1.g00030.1.sm.mkhc, Zpz_sc02130.1.g00100.1.sm.mkhc, Zpz_sc02130.1.g00130.1.am.mkhc, Zpz_sc02131.1.g00070.1.am.mkhc, Zpz_sc02131.1.g00080.1.sm.mk, Zpz_sc02131.1.g00090.1.sm.mkhc, Zpz_sc02131.1.g00100.1.sm.mk, Zpz_sc02131.1.g00120.1.sm.mk, Zpz_sc02132.1.g00030.1.am.mk, Zpz_sc02132.1.g00050.1.am.mk, Zpz_sc02132.1.g00120.1.sm.mkhc, Zpz_sc02133.1.g00010.1.am.mk,
Zpz_sc02133.1.g00020.1.am.mk, Zpz_sc02133.1.g00050.1.am.mk, Zpz_sc02133.1.g00100.1.sm.mkhc, Zpz_sc02133.1.g00130.1.sm.mk, Zpz_sc02133.1.g00140.1.am.mkhc, Zpz_sc02135.1.g00020.1.sm.mk, Zpz_sc02136.1.g00030.1.am.mk, Zpz_sc02137.1.g00030.1.sm.mk, Zpz_sc02137.1.g00110.1.am.mk, Zpz_sc02137.1.g00120.1.am.mk, Zpz_sc02138.1.g00010.1.am.mk, Zpz_sc02138.1.g00030.1.am.mkhc, Zpz_sc02138.1.g00040.1.sm.mkhc, Zpz_sc02138.1.g00060.1.sm.mkhc, Zpz_sc02139.1.g00010.1.am.mk, Zpz_sc02141.1.g00050.1.am.mk, Zpz_sc02141.1.g00090.1.am.mk, Zpz_sc02141.1.g00100.1.am.mk, Zpz_sc02142.1.g00060.1.sm.mk, Zpz_sc02143.1.g00020.1.am.mk, Zpz_sc02143.1.g00030.1.sm.mk, Zpz_sc02144.1.g00120.1.sm.mk, Zpz_sc02144.1.g00130.1.sm.mkhc, Zpz_sc02144.1.g00150.1.am.mk, Zpz_sc02144.1.g00160.1.am.mk,
Zpz_sc02144.1.g00170.1.sm.mkhc, Zpz_sc02146.1.g00030.1.sm.mkhc, Zpz_sc02146.1.g00040.1.sm.mk, Zpz_sc02146.1.g00050.1.am.mkhc, Zpz_sc02146.1.g00090.1.am.mkhc, Zpz_sc02147.1.g00010.1.sm.mk, Zpz_sc02147.1.g00020.1.sm.mk, Zpz_sc02147.1.g00040.1.am.mk, Zpz_sc02148.1.g00050.1.sm.mk, Zpz_sc02148.1.g00060.1.am.mk, Zpz_sc02148.1.g00070.1.sm.mkhc, Zpz_sc02150.1.g00020.1.sm.mkhc, Zpz_sc02153.1.g00020.1.sm.mk, Zpz_sc02153.1.g00030.1.am.mk, Zpz_sc02153.1.g00140.1.sm.mkhc, Zpz_sc02153.1.g00150.1.am.mk, Zpz_sc02154.1.g00010.1.sm.mkhc, Zpz_sc02155.1.g00020.1.sm.mkhc, Zpz_sc02155.1.g00060.1.sm.mk, Zpz_sc02155.1.g00080.1.sm.mkhc, Zpz_sc02155.1.g00150.1.sm.mkhc, Zpz_sc02155.1.g00160.1.sm.mk, Zpz_sc02156.1.g00010.1.sm.mkhc, Zpz_sc02156.1.g00070.1.am.mk, Zpz_sc02156.1.g00080.1.am.mk,
Zpz_sc02156.1.g00100.1.am.mk, Zpz_sc02156.1.g00150.1.sm.mkhc, Zpz_sc02157.1.g00030.1.sm.mk, Zpz_sc02157.1.g00040.1.sm.mkhc, Zpz_sc02157.1.g00100.1.am.mkhc, Zpz_sc02159.1.g00050.1.sm.mkhc, Zpz_sc02159.1.g00110.1.sm.mk, Zpz_sc02159.1.g00120.1.am.mk, Zpz_sc02159.1.g00130.1.sm.mkhc, Zpz_sc02159.1.g00140.1.am.mk, Zpz_sc02159.1.g00150.1.am.mkhc, Zpz_sc02160.1.g00040.1.am.mk, Zpz_sc02160.1.g00080.1.am.mkhc, Zpz_sc02161.1.g00020.1.am.mk, Zpz_sc02162.1.g00040.1.sm.mkhc, Zpz_sc02162.1.g00050.1.sm.mkhc, Zpz_sc02162.1.g00060.1.sm.mk, Zpz_sc02162.1.g00100.1.am.mk, Zpz_sc02164.1.g00050.1.sm.mkhc, Zpz_sc02166.1.g00060.1.sm.mk, Zpz_sc02166.1.g00070.1.sm.mk, Zpz_sc02167.1.g00110.1.am.mk, Zpz_sc02168.1.g00080.1.sm.mk, Zpz_sc02168.1.g00090.1.sm.mkhc, Zpz_sc02171.1.g00070.1.sm.mk,
Zpz_sc02171.1.g00080.1.sm.mk, Zpz_sc02171.1.g00090.1.sm.mk, Zpz_sc02173.1.g00070.1.am.mk, Zpz_sc02174.1.g00080.1.sm.mkhc, Zpz_sc02174.1.g00120.1.sm.mk, Zpz_sc02178.1.g00010.1.am.mk, Zpz_sc02179.1.g00040.1.sm.mkhc, Zpz_sc02180.1.g00060.1.sm.mk, Zpz_sc02181.1.g00010.1.sm.mk, Zpz_sc02181.1.g00070.1.am.mk, Zpz_sc02181.1.g00080.1.am.mk, Zpz_sc02181.1.g00100.1.sm.mkhc, Zpz_sc02182.1.g00010.1.sm.mkhc, Zpz_sc02182.1.g00040.1.am.mk, Zpz_sc02182.1.g00060.1.sm.mk, Zpz_sc02182.1.g00090.1.sm.mkhc, Zpz_sc02182.1.g00100.1.sm.mkhc, Zpz_sc02183.1.g00110.1.am.mk, Zpz_sc02185.1.g00040.1.sm.mkhc, Zpz_sc02185.1.g00050.1.sm.mkhc, Zpz_sc02185.1.g00060.1.sm.mk, Zpz_sc02185.1.g00100.1.sm.mkhc, Zpz_sc02186.1.g00030.1.sm.mk, Zpz_sc02186.1.g00040.1.sm.mkhc, Zpz_sc02187.1.g00030.1.am.mk,
Zpz_sc02188.1.g00050.1.sm.mkhc, Zpz_sc02189.1.g00040.1.sm.mkhc, Zpz_sc02189.1.g00070.1.sm.mkhc, Zpz_sc02190.1.g00040.1.sm.mkhc, Zpz_sc02190.1.g00100.1.sm.mk, Zpz_sc02190.1.g00120.1.sm.mkhc, Zpz_sc02190.1.g00130.1.sm.mkhc, Zpz_sc02191.1.g00120.1.am.mkhc, Zpz_sc02192.1.g00010.1.sm.mkhc, Zpz_sc02193.1.g00010.1.am.mk, Zpz_sc02193.1.g00070.1.sm.mkhc, Zpz_sc02193.1.g00080.1.am.mk, Zpz_sc02195.1.g00120.1.am.mk, Zpz_sc02195.1.g00140.1.am.mk, Zpz_sc02197.1.g00010.1.am.mk, Zpz_sc02197.1.g00080.1.sm.mk, Zpz_sc02197.1.g00100.1.sm.mk, Zpz_sc02198.1.g00050.1.am.mk, Zpz_sc02198.1.g00070.1.am.mk, Zpz_sc02200.1.g00030.1.am.mk, Zpz_sc02200.1.g00040.1.am.mk, Zpz_sc02201.1.g00030.1.am.mk, Zpz_sc02201.1.g00050.1.sm.mk, Zpz_sc02202.1.g00010.1.am.mk, Zpz_sc02202.1.g00040.1.sm.mkhc,
Zpz_sc02203.1.g00010.1.es.mkhc, Zpz_sc02203.1.g00020.1.am.mkhc, Zpz_sc02204.1.g00110.1.sm.mkhc, Zpz_sc02206.1.g00020.1.sm.mk, Zpz_sc02206.1.g00070.1.sm.mkhc, Zpz_sc02206.1.g00080.1.am.mk, Zpz_sc02206.1.g00100.1.am.mkhc, Zpz_sc02206.1.g00110.1.am.mk, Zpz_sc02207.1.g00040.1.sm.mkhc, Zpz_sc02207.1.g00070.1.am.mk, Zpz_sc02207.1.g00080.1.am.mk, Zpz_sc02207.1.g00090.1.sm.mk, Zpz_sc02207.1.g00100.1.am.mk, Zpz_sc02209.1.g00070.1.sm.mkhc, Zpz_sc02210.1.g00060.1.sm.mk, Zpz_sc02210.1.g00070.1.sm.mkhc, Zpz_sc02210.1.g00090.1.sm.mkhc, Zpz_sc02213.1.g00020.1.sm.mkhc, Zpz_sc02213.1.g00030.1.am.mk, Zpz_sc02213.1.g00040.1.sm.mk, Zpz_sc02213.1.g00050.1.sm.mkhc, Zpz_sc02214.1.g00030.1.sm.mk, Zpz_sc02214.1.g00040.1.sm.mkhc, Zpz_sc02215.1.g00020.1.sm.mkhc, Zpz_sc02215.1.g00060.1.sm.mk,
Zpz_sc02216.1.g00040.1.am.mk, Zpz_sc02217.1.g00020.1.am.mk, Zpz_sc02218.1.g00030.1.sm.mk, Zpz_sc02218.1.g00040.1.sm.mkhc, Zpz_sc02218.1.g00070.1.sm.mkhc, Zpz_sc02218.1.g00080.1.am.mkhc, Zpz_sc02218.1.g00090.1.sm.mkhc, Zpz_sc02218.1.g00100.1.sm.mkhc, Zpz_sc02218.1.g00120.1.sm.mk, Zpz_sc02219.1.g00030.1.sm.mkhc, Zpz_sc02219.1.g00040.1.sm.mkhc, Zpz_sc02220.1.g00010.1.am.mk, Zpz_sc02220.1.g00020.1.sm.mk, Zpz_sc02220.1.g00030.1.sm.mkhc, Zpz_sc02220.1.g00050.1.am.mkhc, Zpz_sc02220.1.g00060.1.am.mkhc, Zpz_sc02221.1.g00060.1.sm.mkhc, Zpz_sc02223.1.g00060.1.sm.mk, Zpz_sc02223.1.g00090.1.am.mk, Zpz_sc02227.1.g00020.1.sm.mkhc, Zpz_sc02227.1.g00030.1.sm.mkhc, Zpz_sc02227.1.g00080.1.sm.mkhc, Zpz_sc02227.1.g00090.1.sm.mk, Zpz_sc02227.1.g00120.1.am.mk, Zpz_sc02228.1.g00050.1.am.mkhc,
Zpz_sc02228.1.g00090.1.am.mk, Zpz_sc02229.1.g00050.1.sm.mk, Zpz_sc02229.1.g00070.1.sm.mk, Zpz_sc02229.1.g00100.1.am.mk, Zpz_sc02230.1.g00020.1.sm.mk, Zpz_sc02231.1.g00080.1.sm.mkhc, Zpz_sc02231.1.g00110.1.am.mk, Zpz_sc02231.1.g00120.1.am.mk, Zpz_sc02232.1.g00090.1.am.mk, Zpz_sc02232.1.g00100.1.es.mkhc, Zpz_sc02233.1.g00020.1.sm.mkhc, Zpz_sc02234.1.g00030.1.sm.mkhc, Zpz_sc02235.1.g00020.1.am.mk, Zpz_sc02235.1.g00030.1.sm.mkhc, Zpz_sc02235.1.g00040.1.am.mk, Zpz_sc02235.1.g00050.1.am.mk, Zpz_sc02235.1.g00060.1.am.mk, Zpz_sc02235.1.g00110.1.am.mk, Zpz_sc02235.1.g00120.1.sm.mkhc, Zpz_sc02236.1.g00010.1.am.mk, Zpz_sc02236.1.g00030.1.am.mk, Zpz_sc02236.1.g00090.1.am.mk, Zpz_sc02236.1.g00100.1.am.mk, Zpz_sc02237.1.g00040.1.sm.mkhc, Zpz_sc02238.1.g00030.1.sm.mk,
Zpz_sc02238.1.g00040.1.sm.mkhc, Zpz_sc02238.1.g00050.1.am.mkhc, Zpz_sc02239.1.g00040.1.am.mk, Zpz_sc02239.1.g00050.1.am.mk, Zpz_sc02239.1.g00060.1.am.mkhc, Zpz_sc02240.1.g00010.1.sm.mk, Zpz_sc02240.1.g00030.1.sm.mkhc, Zpz_sc02240.1.g00060.1.am.mkhc, Zpz_sc02240.1.g00070.1.sm.mk, Zpz_sc02240.1.g00110.1.sm.mk, Zpz_sc02241.1.g00040.1.sm.mk, Zpz_sc02242.1.g00010.1.sm.mk, Zpz_sc02242.1.g00020.1.sm.mkhc, Zpz_sc02242.1.g00030.1.sm.mk, Zpz_sc02242.1.g00090.1.sm.mk, Zpz_sc02242.1.g00180.1.sm.mk, Zpz_sc02243.1.g00060.1.sm.mkhc, Zpz_sc02243.1.g00070.1.am.mk, Zpz_sc02243.1.g00080.1.am.mk, Zpz_sc02243.1.g00090.1.am.mk, Zpz_sc02243.1.g00100.1.sm.mk, Zpz_sc02243.1.g00110.1.sm.mkhc, Zpz_sc02243.1.g00140.1.sm.mkhc, Zpz_sc02244.1.g00080.1.sm.mk, Zpz_sc02244.1.g00090.1.sm.mk,
Zpz_sc02245.1.g00100.1.sm.mkhc, Zpz_sc02246.1.g00010.1.sm.mk, Zpz_sc02247.1.g00030.1.am.mk, Zpz_sc02247.1.g00040.1.sm.mkhc, Zpz_sc02247.1.g00100.1.sm.mkhc, Zpz_sc02250.1.g00010.1.sm.mkhc, Zpz_sc02250.1.g00030.1.sm.mkhc, Zpz_sc02250.1.g00110.1.sm.mk, Zpz_sc02251.1.g00010.1.am.mk, Zpz_sc02252.1.g00020.1.sm.mkhc, Zpz_sc02252.1.g00130.1.sm.mkhc, Zpz_sc02254.1.g00050.1.am.mk, Zpz_sc02254.1.g00060.1.sm.mk, Zpz_sc02254.1.g00080.1.am.mkhc, Zpz_sc02254.1.g00120.1.am.mk, Zpz_sc02254.1.g00150.1.am.mk, Zpz_sc02256.1.g00030.1.sm.mkhc, Zpz_sc02256.1.g00100.1.sm.mkhc, Zpz_sc02256.1.g00140.1.sm.mkhc, Zpz_sc02257.1.g00050.1.sm.mk, Zpz_sc02258.1.g00010.1.am.mk, Zpz_sc02258.1.g00090.1.am.mk, Zpz_sc02259.1.g00020.1.sm.mkhc, Zpz_sc02259.1.g00040.1.am.mk, Zpz_sc02259.1.g00050.1.sm.mk,
Zpz_sc02259.1.g00090.1.sm.mkhc, Zpz_sc02259.1.g00100.1.sm.mk, Zpz_sc02260.1.g00050.1.am.mk, Zpz_sc02262.1.g00020.1.sm.mkhc, Zpz_sc02263.1.g00010.1.am.mk, Zpz_sc02265.1.g00050.1.am.mk, Zpz_sc02266.1.g00030.1.sm.mkhc, Zpz_sc02267.1.g00010.1.am.mk, Zpz_sc02267.1.g00040.1.am.mk, Zpz_sc02268.1.g00030.1.sm.mkhc, Zpz_sc02268.1.g00040.1.am.mk, Zpz_sc02268.1.g00050.1.am.mk, Zpz_sc02269.1.g00080.1.am.mk, Zpz_sc02270.1.g00030.1.sm.mk, Zpz_sc02271.1.g00070.1.am.mk, Zpz_sc02272.1.g00060.1.sm.mk, Zpz_sc02272.1.g00080.1.am.mk, Zpz_sc02273.1.g00040.1.sm.mk, Zpz_sc02273.1.g00060.1.am.mk, Zpz_sc02274.1.g00050.1.am.mk, Zpz_sc02275.1.g00040.1.sm.mk, Zpz_sc02275.1.g00090.1.sm.mkhc, Zpz_sc02275.1.g00120.1.sm.mk, Zpz_sc02276.1.g00040.1.sm.mk, Zpz_sc02277.1.g00030.1.sm.mk,
Zpz_sc02278.1.g00030.1.am.mkhc, Zpz_sc02278.1.g00040.1.sm.mkhc, Zpz_sc02278.1.g00070.1.am.mk, Zpz_sc02278.1.g00080.1.am.mk, Zpz_sc02280.1.g00030.1.am.mkhc, Zpz_sc02281.1.g00020.1.sm.mk, Zpz_sc02284.1.g00010.1.sm.mkhc, Zpz_sc02285.1.g00010.1.sm.mk, Zpz_sc02285.1.g00020.1.sm.mkhc, Zpz_sc02285.1.g00030.1.sm.mkhc, Zpz_sc02290.1.g00020.1.sm.mkhc, Zpz_sc02290.1.g00040.1.sm.mk, Zpz_sc02290.1.g00060.1.am.mk, Zpz_sc02291.1.g00010.1.am.mk, Zpz_sc02291.1.g00060.1.sm.mkhc, Zpz_sc02291.1.g00080.1.am.mkhc, Zpz_sc02291.1.g00100.1.sm.mkhc, Zpz_sc02292.1.g00060.1.am.mk, Zpz_sc02293.1.g00060.1.am.mk, Zpz_sc02294.1.g00020.1.am.mk, Zpz_sc02295.1.g00050.1.am.mk, Zpz_sc02296.1.g00010.1.sm.mkhc, Zpz_sc02298.1.g00040.1.am.mk, Zpz_sc02298.1.g00050.1.am.mk, Zpz_sc02298.1.g00060.1.am.mk,
Zpz_sc02299.1.g00060.1.am.mk, Zpz_sc02300.1.g00080.1.sm.mkhc, Zpz_sc02301.1.g00020.1.sm.mkhc, Zpz_sc02301.1.g00030.1.sm.mk, Zpz_sc02302.1.g00020.1.sm.mkhc, Zpz_sc02302.1.g00030.1.sm.mkhc, Zpz_sc02302.1.g00070.1.sm.mk, Zpz_sc02302.1.g00090.1.sm.mk, Zpz_sc02302.1.g00140.1.am.mk, Zpz_sc02302.1.g00170.1.sm.mkhc, Zpz_sc02303.1.g00020.1.sm.mk, Zpz_sc02304.1.g00020.1.am.mk, Zpz_sc02306.1.g00010.1.am.mk, Zpz_sc02306.1.g00070.1.am.mkhc, Zpz_sc02306.1.g00080.1.sm.mkhc, Zpz_sc02307.1.g00120.1.am.mkhc, Zpz_sc02307.1.g00140.1.am.mk, Zpz_sc02307.1.g00150.1.sm.mk, Zpz_sc02307.1.g00180.1.sm.mk, Zpz_sc02309.1.g00010.1.am.mk, Zpz_sc02309.1.g00020.1.am.mk, Zpz_sc02310.1.g00010.1.sm.mkhc, Zpz_sc02310.1.g00040.1.sm.mk, Zpz_sc02312.1.g00020.1.am.mk, Zpz_sc02312.1.g00040.1.sm.mkhc,
Zpz_sc02312.1.g00100.1.am.mk, Zpz_sc02312.1.g00110.1.am.mk, Zpz_sc02313.1.g00020.1.es.mkhc, Zpz_sc02313.1.g00040.1.am.mk, Zpz_sc02314.1.g00020.1.sm.mkhc, Zpz_sc02315.1.g00060.1.am.mkhc, Zpz_sc02316.1.g00110.1.am.mk, Zpz_sc02317.1.g00010.1.sm.mkhc, Zpz_sc02317.1.g00070.1.sm.mkhc, Zpz_sc02317.1.g00080.1.am.mk, Zpz_sc02317.1.g00130.1.sm.mk, Zpz_sc02319.1.g00110.1.sm.mk, Zpz_sc02319.1.g00120.1.sm.mk, Zpz_sc02320.1.g00010.1.sm.mk, Zpz_sc02321.1.g00010.1.am.mkhc, Zpz_sc02321.1.g00020.1.sm.mkhc, Zpz_sc02321.1.g00030.1.am.mkhc, Zpz_sc02323.1.g00020.1.am.mk, Zpz_sc02323.1.g00030.1.am.mk, Zpz_sc02323.1.g00080.1.am.mk, Zpz_sc02323.1.g00100.1.am.mk, Zpz_sc02324.1.g00110.1.am.mkhc, Zpz_sc02325.1.g00050.1.am.mkhc, Zpz_sc02326.1.g00070.1.am.mkhc, Zpz_sc02327.1.g00030.1.am.mk,
Zpz_sc02328.1.g00050.1.sm.mk, Zpz_sc02329.1.g00030.1.am.mk, Zpz_sc02329.1.g00040.1.sm.mkhc, Zpz_sc02330.1.g00060.1.sm.mkhc, Zpz_sc02330.1.g00080.1.am.mkhc, Zpz_sc02331.1.g00070.1.sm.mkhc, Zpz_sc02333.1.g00030.1.sm.mk, Zpz_sc02333.1.g00040.1.sm.mkhc, Zpz_sc02333.1.g00080.1.es.mkhc, Zpz_sc02333.1.g00090.1.am.mkhc, Zpz_sc02334.1.g00010.1.am.mk, Zpz_sc02334.1.g00020.1.sm.mkhc, Zpz_sc02336.1.g00090.1.am.mk, Zpz_sc02336.1.g00100.1.sm.mk, Zpz_sc02336.1.g00110.1.am.mk, Zpz_sc02338.1.g00020.1.am.mk, Zpz_sc02339.1.g00020.1.am.mk, Zpz_sc02339.1.g00100.1.am.mk, Zpz_sc02339.1.g00110.1.sm.mkhc, Zpz_sc02342.1.g00020.1.sm.mkhc, Zpz_sc02343.1.g00020.1.am.mk, Zpz_sc02344.1.g00040.1.sm.mkhc, Zpz_sc02344.1.g00080.1.sm.mkhc, Zpz_sc02346.1.g00040.1.sm.mkhc, Zpz_sc02346.1.g00090.1.sm.mkhc,
Zpz_sc02346.1.g00120.1.sm.mkhc, Zpz_sc02347.1.g00020.1.am.mkhc, Zpz_sc02347.1.g00030.1.sm.mkhc, Zpz_sc02348.1.g00010.1.am.mk, Zpz_sc02349.1.g00020.1.sm.mk, Zpz_sc02349.1.g00030.1.sm.mk, Zpz_sc02349.1.g00040.1.sm.mkhc, Zpz_sc02349.1.g00080.1.sm.mkhc, Zpz_sc02349.1.g00090.1.sm.mk, Zpz_sc02349.1.g00140.1.sm.mk, Zpz_sc02350.1.g00020.1.am.mkhc, Zpz_sc02350.1.g00030.1.am.mk, Zpz_sc02351.1.g00020.1.am.mk, Zpz_sc02352.1.g00080.1.sm.mkhc, Zpz_sc02354.1.g00010.1.am.mk, Zpz_sc02354.1.g00020.1.sm.mk, Zpz_sc02356.1.g00010.1.sm.mk, Zpz_sc02356.1.g00020.1.am.mk, Zpz_sc02356.1.g00070.1.am.mk, Zpz_sc02356.1.g00080.1.sm.mk, Zpz_sc02357.1.g00030.1.sm.mk, Zpz_sc02358.1.g00040.1.am.mk, Zpz_sc02358.1.g00060.1.sm.mk, Zpz_sc02359.1.g00020.1.sm.mkhc, Zpz_sc02359.1.g00030.1.sm.mk,
Zpz_sc02359.1.g00090.1.am.mk, Zpz_sc02359.1.g00100.1.sm.mkhc, Zpz_sc02360.1.g00040.1.am.mk, Zpz_sc02361.1.g00040.1.sm.mkhc, Zpz_sc02361.1.g00050.1.sm.mk, Zpz_sc02361.1.g00060.1.am.mkhc, Zpz_sc02361.1.g00080.1.sm.mk, Zpz_sc02361.1.g00090.1.sm.mkhc, Zpz_sc02362.1.g00020.1.sm.mk, Zpz_sc02362.1.g00070.1.am.mk, Zpz_sc02362.1.g00140.1.sm.mk, Zpz_sc02362.1.g00170.1.am.mk, Zpz_sc02363.1.g00070.1.am.mk, Zpz_sc02364.1.g00010.1.sm.mkhc, Zpz_sc02364.1.g00020.1.sm.mk, Zpz_sc02364.1.g00080.1.am.mk, Zpz_sc02365.1.g00020.1.am.mk, Zpz_sc02365.1.g00030.1.sm.mk, Zpz_sc02366.1.g00070.1.sm.mk, Zpz_sc02366.1.g00110.1.sm.mkhc, Zpz_sc02367.1.g00050.1.am.mk, Zpz_sc02367.1.g00070.1.am.mk, Zpz_sc02367.1.g00090.1.am.mk, Zpz_sc02368.1.g00130.1.am.mk, Zpz_sc02369.1.g00020.1.am.mk,
Zpz_sc02369.1.g00030.1.am.mkhc, Zpz_sc02369.1.g00050.1.am.mkhc, Zpz_sc02370.1.g00050.1.sm.mkhc, Zpz_sc02370.1.g00130.1.am.mk, Zpz_sc02371.1.g00090.1.am.mk, Zpz_sc02371.1.g00120.1.sm.mkhc, Zpz_sc02372.1.g00020.1.am.mk, Zpz_sc02372.1.g00030.1.sm.mk, Zpz_sc02372.1.g00050.1.am.mk, Zpz_sc02372.1.g00070.1.sm.mk, Zpz_sc02372.1.g00080.1.sm.mk, Zpz_sc02373.1.g00030.1.sm.mkhc, Zpz_sc02373.1.g00050.1.sm.mkhc, Zpz_sc02373.1.g00090.1.sm.mk, Zpz_sc02373.1.g00100.1.sm.mkhc, Zpz_sc02374.1.g00030.1.sm.mk, Zpz_sc02375.1.g00030.1.sm.mkhc, Zpz_sc02375.1.g00040.1.sm.mkhc, Zpz_sc02375.1.g00080.1.sm.mkhc, Zpz_sc02377.1.g00080.1.am.mk, Zpz_sc02378.1.g00030.1.am.mk, Zpz_sc02378.1.g00040.1.am.mk, Zpz_sc02378.1.g00050.1.am.mk, Zpz_sc02378.1.g00060.1.sm.mkhc, Zpz_sc02378.1.g00080.1.am.mk,
Zpz_sc02379.1.g00010.1.sm.mkhc, Zpz_sc02379.1.g00020.1.sm.mk, Zpz_sc02383.1.g00040.1.sm.mk, Zpz_sc02383.1.g00070.1.sm.mk, Zpz_sc02383.1.g00090.1.am.mk, Zpz_sc02384.1.g00020.1.am.mk, Zpz_sc02385.1.g00020.1.am.mk, Zpz_sc02385.1.g00050.1.am.mk, Zpz_sc02386.1.g00010.1.sm.mkhc, Zpz_sc02386.1.g00020.1.sm.mkhc, Zpz_sc02386.1.g00030.1.sm.mk, Zpz_sc02386.1.g00040.1.sm.mkhc, Zpz_sc02388.1.g00090.1.sm.mk, Zpz_sc02389.1.g00010.1.am.mk, Zpz_sc02389.1.g00090.1.sm.mkhc, Zpz_sc02390.1.g00090.1.am.mk, Zpz_sc02391.1.g00010.1.sm.mkhc, Zpz_sc02391.1.g00070.1.am.mkhc, Zpz_sc02391.1.g00090.1.am.mk, Zpz_sc02391.1.g00100.1.sm.mkhc, Zpz_sc02391.1.g00110.1.sm.mk, Zpz_sc02392.1.g00010.1.sm.mk, Zpz_sc02392.1.g00020.1.sm.mk, Zpz_sc02392.1.g00070.1.am.mk, Zpz_sc02393.1.g00020.1.sm.mk,
Zpz_sc02393.1.g00050.1.sm.mkhc, Zpz_sc02393.1.g00070.1.sm.mkhc, Zpz_sc02393.1.g00100.1.am.mkhc, Zpz_sc02393.1.g00120.1.am.mk, Zpz_sc02394.1.g00030.1.am.mkhc, Zpz_sc02395.1.g00030.1.am.mkhc, Zpz_sc02395.1.g00060.1.am.mk, Zpz_sc02395.1.g00100.1.sm.mkhc, Zpz_sc02395.1.g00140.1.am.mkhc, Zpz_sc02398.1.g00010.1.am.mk, Zpz_sc02399.1.g00030.1.am.mk, Zpz_sc02399.1.g00050.1.sm.mk, Zpz_sc02400.1.g00080.1.sm.mk, Zpz_sc02400.1.g00090.1.sm.mk, Zpz_sc02400.1.g00100.1.sm.mk, Zpz_sc02400.1.g00140.1.am.mk, Zpz_sc02401.1.g00090.1.sm.mkhc, Zpz_sc02401.1.g00110.1.am.mk, Zpz_sc02402.1.g00030.1.sm.mkhc, Zpz_sc02403.1.g00030.1.am.mk, Zpz_sc02404.1.g00020.1.am.mk, Zpz_sc02404.1.g00030.1.sm.mk, Zpz_sc02404.1.g00040.1.am.mk, Zpz_sc02404.1.g00050.1.am.mk, Zpz_sc02405.1.g00010.1.am.mk,
Zpz_sc02405.1.g00030.1.am.mk, Zpz_sc02405.1.g00050.1.sm.mkhc, Zpz_sc02405.1.g00060.1.am.mk, Zpz_sc02405.1.g00130.1.sm.mk, Zpz_sc02405.1.g00150.1.sm.mk, Zpz_sc02406.1.g00030.1.am.mk, Zpz_sc02409.1.g00040.1.sm.mk, Zpz_sc02409.1.g00060.1.am.mk, Zpz_sc02409.1.g00140.1.am.mk, Zpz_sc02410.1.g00080.1.sm.mkhc, Zpz_sc02410.1.g00110.1.sm.mk, Zpz_sc02412.1.g00010.1.am.mk, Zpz_sc02412.1.g00020.1.am.mk, Zpz_sc02414.1.g00150.1.sm.mkhc, Zpz_sc02416.1.g00070.1.am.mkhc, Zpz_sc02416.1.g00120.1.am.mk, Zpz_sc02416.1.g00130.1.sm.mk, Zpz_sc02416.1.g00160.1.sm.mkhc, Zpz_sc02417.1.g00050.1.sm.mk, Zpz_sc02417.1.g00070.1.sm.mkhc, Zpz_sc02419.1.g00080.1.am.mkhc, Zpz_sc02420.1.g00020.1.sm.mk, Zpz_sc02421.1.g00040.1.sm.mk, Zpz_sc02421.1.g00060.1.sm.mk, Zpz_sc02421.1.g00070.1.am.mk,
Zpz_sc02421.1.g00100.1.am.mk, Zpz_sc02421.1.g00110.1.am.mk, Zpz_sc02423.1.g00010.1.sm.mk, Zpz_sc02425.1.g00030.1.am.mk, Zpz_sc02426.1.g00010.1.es.mkhc, Zpz_sc02426.1.g00070.1.am.mk, Zpz_sc02427.1.g00080.1.sm.mkhc, Zpz_sc02428.1.g00030.1.am.mk, Zpz_sc02428.1.g00040.1.am.mk, Zpz_sc02429.1.g00010.1.sm.mkhc, Zpz_sc02430.1.g00020.1.sm.mkhc, Zpz_sc02430.1.g00050.1.sm.mk, Zpz_sc02430.1.g00090.1.am.mk, Zpz_sc02431.1.g00030.1.am.mk, Zpz_sc02431.1.g00040.1.am.mk, Zpz_sc02431.1.g00050.1.sm.mkhc, Zpz_sc02431.1.g00110.1.am.mk, Zpz_sc02431.1.g00120.1.sm.mkhc, Zpz_sc02434.1.g00010.1.am.mk, Zpz_sc02434.1.g00020.1.sm.mk, Zpz_sc02434.1.g00030.1.am.mk, Zpz_sc02436.1.g00030.1.am.mk, Zpz_sc02438.1.g00020.1.sm.mk, Zpz_sc02438.1.g00070.1.am.mkhc, Zpz_sc02438.1.g00080.1.am.mk,
Zpz_sc02440.1.g00010.1.sm.mk, Zpz_sc02440.1.g00020.1.am.mk, Zpz_sc02440.1.g00040.1.am.mk, Zpz_sc02440.1.g00060.1.am.mkhc, Zpz_sc02440.1.g00100.1.am.mk, Zpz_sc02440.1.g00120.1.sm.mkhc, Zpz_sc02440.1.g00130.1.sm.mkhc, Zpz_sc02441.1.g00030.1.am.mk, Zpz_sc02441.1.g00040.1.am.mk, Zpz_sc02442.1.g00020.1.sm.mk, Zpz_sc02442.1.g00110.1.sm.mkhc, Zpz_sc02442.1.g00150.1.am.mk, Zpz_sc02443.1.g00010.1.am.mk, Zpz_sc02443.1.g00100.1.sm.mkhc, Zpz_sc02444.1.g00020.1.sm.mkhc, Zpz_sc02445.1.g00010.1.sm.mk, Zpz_sc02445.1.g00040.1.sm.mk, Zpz_sc02445.1.g00050.1.sm.mk, Zpz_sc02445.1.g00060.1.sm.mk, Zpz_sc02446.1.g00030.1.sm.mk, Zpz_sc02446.1.g00080.1.sm.mkhc, Zpz_sc02446.1.g00110.1.am.mk, Zpz_sc02446.1.g00140.1.am.mk, Zpz_sc02447.1.g00010.1.am.mk, Zpz_sc02447.1.g00100.1.sm.mk,
Zpz_sc02448.1.g00050.1.am.mk, Zpz_sc02448.1.g00060.1.am.mk, Zpz_sc02448.1.g00110.1.sm.mk, Zpz_sc02448.1.g00120.1.am.mk, Zpz_sc02448.1.g00130.1.sm.mkhc, Zpz_sc02450.1.g00030.1.am.mk, Zpz_sc02451.1.g00040.1.sm.mkhc, Zpz_sc02451.1.g00060.1.am.mk, Zpz_sc02451.1.g00070.1.am.mk, Zpz_sc02451.1.g00080.1.am.mk, Zpz_sc02451.1.g00090.1.sm.mkhc, Zpz_sc02452.1.g00020.1.sm.mkhc, Zpz_sc02452.1.g00040.1.sm.mkhc, Zpz_sc02452.1.g00080.1.sm.mkhc, Zpz_sc02452.1.g00100.1.am.mk, Zpz_sc02452.1.g00110.1.am.mk, Zpz_sc02453.1.g00040.1.am.mk, Zpz_sc02453.1.g00060.1.sm.mk, Zpz_sc02454.1.g00010.1.am.mk, Zpz_sc02454.1.g00030.1.am.mk, Zpz_sc02454.1.g00080.1.sm.mkhc, Zpz_sc02456.1.g00030.1.sm.mkhc, Zpz_sc02456.1.g00040.1.am.mkhc, Zpz_sc02456.1.g00140.1.am.mk, Zpz_sc02457.1.g00020.1.am.mk,
Zpz_sc02457.1.g00080.1.am.mk, Zpz_sc02457.1.g00090.1.am.mk, Zpz_sc02458.1.g00010.1.am.mk, Zpz_sc02458.1.g00040.1.sm.mkhc, Zpz_sc02458.1.g00080.1.am.mk, Zpz_sc02458.1.g00090.1.am.mkhc, Zpz_sc02460.1.g00090.1.am.mk, Zpz_sc02461.1.g00010.1.sm.mkhc, Zpz_sc02461.1.g00050.1.sm.mkhc, Zpz_sc02462.1.g00070.1.sm.mk, Zpz_sc02463.1.g00040.1.sm.mk, Zpz_sc02463.1.g00140.1.sm.mk, Zpz_sc02463.1.g00150.1.sm.mkhc, Zpz_sc02464.1.g00060.1.sm.mk, Zpz_sc02465.1.g00010.1.am.mk, Zpz_sc02465.1.g00020.1.sm.mkhc, Zpz_sc02465.1.g00080.1.sm.mkhc, Zpz_sc02465.1.g00110.1.sm.mk, Zpz_sc02465.1.g00140.1.sm.mk, Zpz_sc02466.1.g00050.1.sm.mkhc, Zpz_sc02466.1.g00080.1.am.mk, Zpz_sc02467.1.g00050.1.am.mk, Zpz_sc02467.1.g00070.1.am.mk, Zpz_sc02468.1.g00060.1.sm.mkhc, Zpz_sc02468.1.g00080.1.am.mk,
Zpz_sc02469.1.g00020.1.am.mkhc, Zpz_sc02469.1.g00040.1.am.mk, Zpz_sc02470.1.g00010.1.am.mk, Zpz_sc02470.1.g00030.1.sm.mkhc, Zpz_sc02470.1.g00060.1.am.mkhc, Zpz_sc02470.1.g00080.1.am.mk, Zpz_sc02471.1.g00010.1.sm.mk, Zpz_sc02471.1.g00020.1.es.mkhc, Zpz_sc02471.1.g00040.1.am.mk, Zpz_sc02471.1.g00080.1.am.mk, Zpz_sc02473.1.g00010.1.sm.mkhc, Zpz_sc02473.1.g00040.1.sm.mkhc, Zpz_sc02473.1.g00050.1.am.mk, Zpz_sc02473.1.g00060.1.am.mk, Zpz_sc02474.1.g00060.1.am.mk, Zpz_sc02475.1.g00040.1.am.mk, Zpz_sc02477.1.g00010.1.am.mk, Zpz_sc02477.1.g00020.1.sm.mkhc, Zpz_sc02477.1.g00030.1.am.mk, Zpz_sc02477.1.g00050.1.sm.mkhc, Zpz_sc02477.1.g00090.1.am.mk, Zpz_sc02479.1.g00050.1.am.mkhc, Zpz_sc02479.1.g00090.1.am.mk, Zpz_sc02480.1.g00060.1.am.mk, Zpz_sc02480.1.g00070.1.am.mk,
Zpz_sc02481.1.g00120.1.sm.mk, Zpz_sc02482.1.g00040.1.am.mk, Zpz_sc02482.1.g00050.1.sm.mkhc, Zpz_sc02487.1.g00010.1.am.mk, Zpz_sc02487.1.g00030.1.am.mk, Zpz_sc02487.1.g00040.1.am.mk, Zpz_sc02487.1.g00110.1.sm.mkhc, Zpz_sc02488.1.g00070.1.am.mk, Zpz_sc02491.1.g00030.1.sm.mk, Zpz_sc02491.1.g00090.1.sm.mk, Zpz_sc02493.1.g00060.1.sm.mk, Zpz_sc02493.1.g00070.1.am.mk, Zpz_sc02493.1.g00120.1.sm.mkhc, Zpz_sc02495.1.g00030.1.sm.mkhc, Zpz_sc02495.1.g00070.1.sm.mk, Zpz_sc02496.1.g00040.1.sm.mkhc, Zpz_sc02496.1.g00090.1.am.mk, Zpz_sc02497.1.g00100.1.am.mk, Zpz_sc02498.1.g00030.1.sm.mkhc, Zpz_sc02498.1.g00140.1.am.mk, Zpz_sc02499.1.g00050.1.am.mk, Zpz_sc02503.1.g00020.1.sm.mkhc, Zpz_sc02503.1.g00030.1.sm.mkhc, Zpz_sc02503.1.g00070.1.am.mk, Zpz_sc02504.1.g00010.1.am.mkhc,
Zpz_sc02505.1.g00040.1.am.mkhc, Zpz_sc02505.1.g00090.1.sm.mkhc, Zpz_sc02506.1.g00050.1.sm.mkhc, Zpz_sc02506.1.g00100.1.am.mkhc, Zpz_sc02506.1.g00140.1.sm.mkhc, Zpz_sc02507.1.g00040.1.sm.mkhc, Zpz_sc02508.1.g00030.1.am.mk, Zpz_sc02508.1.g00080.1.sm.mk, Zpz_sc02508.1.g00110.1.am.mk, Zpz_sc02508.1.g00130.1.am.mkhc, Zpz_sc02509.1.g00130.1.am.mk, Zpz_sc02510.1.g00060.1.am.mk, Zpz_sc02510.1.g00070.1.sm.mkhc, Zpz_sc02513.1.g00050.1.sm.mk, Zpz_sc02515.1.g00100.1.am.mkhc, Zpz_sc02517.1.g00050.1.sm.mk, Zpz_sc02517.1.g00060.1.sm.mk, Zpz_sc02518.1.g00010.1.am.mkhc, Zpz_sc02518.1.g00020.1.sm.mkhc, Zpz_sc02522.1.g00040.1.sm.mkhc, Zpz_sc02524.1.g00070.1.sm.mkhc, Zpz_sc02524.1.g00120.1.sm.mkhc, Zpz_sc02524.1.g00130.1.sm.mkhc, Zpz_sc02527.1.g00010.1.sm.mkhc, Zpz_sc02528.1.g00030.1.sm.mkhc,
Zpz_sc02528.1.g00050.1.am.mkhc, Zpz_sc02528.1.g00100.1.sm.mkhc, Zpz_sc02529.1.g00030.1.am.mk, Zpz_sc02535.1.g00060.1.sm.mk, Zpz_sc02536.1.g00010.1.am.mk, Zpz_sc02537.1.g00020.1.sm.mkhc, Zpz_sc02542.1.g00020.1.sm.mk, Zpz_sc02543.1.g00010.1.sm.mkhc, Zpz_sc02547.1.g00020.1.sm.mkhc, Zpz_sc02547.1.g00040.1.sm.mk, Zpz_sc02547.1.g00100.1.sm.mkhc, Zpz_sc02548.1.g00010.1.sm.mk, Zpz_sc02549.1.g00020.1.sm.mkhc, Zpz_sc02549.1.g00090.1.sm.mk, Zpz_sc02549.1.g00110.1.sm.mk, Zpz_sc02550.1.g00010.1.sm.mkhc, Zpz_sc02550.1.g00020.1.sm.mkhc, Zpz_sc02550.1.g00030.1.am.mk, Zpz_sc02551.1.g00010.1.sm.mkhc, Zpz_sc02552.1.g00020.1.sm.mkhc, Zpz_sc02553.1.g00040.1.sm.mkhc, Zpz_sc02554.1.g00020.1.am.mk, Zpz_sc02555.1.g00030.1.am.mk, Zpz_sc02555.1.g00060.1.am.mk, Zpz_sc02556.1.g00030.1.sm.mk

Regulon: Zpz_sc03228.1.g00010.1.am.mk targets
